Phosphatidylethanolamine biosynthesis in Coniochaeta pulveracea

Class: Phospholipid metabolism. Proteins placed by automatic annotation (unreviewed entries).

Sub-pathway: phosphatidylethanolamine from CDP-diacylglycerol
Step 1 of 2: CDP-diacylglycerol--serine O-phosphatidyltransferase (EC 2.7.8.8). Genes: CHO1 (DL546_001127, A0A420Y9A1)
  a CDP-1,2-diacyl-sn-glycerol + L-serine = a 1,2-diacyl-sn-glycero-3-phospho-L-serine + CMP + H(+) [RHEA:16913]
Step 2 of 2: phosphatidylserine decarboxylase (EC 4.1.1.65). Genes: PSD1 (DL546_002007, A0A420Y693), PSD2 (DL546_004748, A0A420Y944)
  a 1,2-diacyl-sn-glycero-3-phospho-L-serine + H(+) = a 1,2-diacyl-sn-glycero-3-phosphoethanolamine + CO2 [RHEA:20828]

Not placed at a step:
Other members. Genes: DL546_006172 (A0A420Y959), DL546_000358 (A0A420YHG8)
